RNA degradation - Kerstersia gyiorum
KEGG pathway kgy03018
Organism: Kerstersia gyiorum (Prokaryotes > Bacteria > Betaproteobacteria > Kerstersia)
Projected from a reference pathway through KEGG orthologs, so not all of it need apply to this organism.
Class: Genetic Information Processing > Folding, sorting and degradation

Genes:
* EHF36_03045: RNA pyrophosphohydrolase [K08311; EC 3.6.1.-]
* EHF36_13875: Rne/Rng family ribonuclease [K08300; EC 3.1.26.12]
* EHF36_13425: phosphopyruvate hydratase [K01689; EC 4.2.1.11]
* pnp (EHF36_09980): polyribonucleotide nucleotidyltransferase [K00962; EC 2.7.7.8]
* EHF36_00585: DEAD/DEAH box helicase [K11927; EC 5.6.2.7]
* EHF36_03710: DEAD/DEAH box helicase [K11927; EC 5.6.2.7]
* rnr (EHF36_09265): ribonuclease R [K12573; EC 3.1.13.1]
* recQ (EHF36_02990): DNA helicase RecQ [K03654; EC 5.6.2.4]
* rho (EHF36_10845): transcription termination factor Rho [K03628]
* dnaK (EHF36_04780): molecular chaperone DnaK [K04043]
* groL (EHF36_03545): chaperonin GroEL [K04077; EC 5.6.1.7]
* EHF36_06855: RNA chaperone Hfq [K03666]
* ppk1 (EHF36_11655): polyphosphate kinase 1 [K00937; EC 2.7.4.1]
* ppk2 (EHF36_13250): polyphosphate kinase 2 [K22468; EC 2.7.4.34]
* pcnB (EHF36_06395): polynucleotide adenylyltransferase PcnB [K00970; EC 2.7.7.19]
